Clusters of the STRING functional association network
Organism: Panicum hallii var. hallii
Each line gives the genes, then the name.

GQ55_9G390900, GQ55_5G107200, GQ55_5G466400, GQ55_2G252900, GQ55_2G302800 -> Mixed, incl. ALOG family, and Galectin, carbohydrate recognition domain
GQ55_9G213100, GQ55_3G015700, GQ55_3G287500, GQ55_2G003800, GQ55_1G354800, GQ55_1G379900 -> Mixed, incl. Zinc finger, lateral root primordium type 1, and MAC/Perforin domain
GQ55_6G209400, GQ55_4G074400, GQ55_3G127300, GQ55_1G037600, GQ55_1G119300 -> Mixed, incl. pH reduction, and Receptor-like protein 23-like
GQ55_9G213500, GQ55_7G214800, GQ55_7G260800, GQ55_6G005600, GQ55_4G051000 -> Mixed, incl. ALOG family, and Benzoxazinoid biosynthesis
GQ55_5G064100, GQ55_5G509600, GQ55_3G175300, GQ55_2G255400, GQ55_1G307900 -> Mixed, incl. Defense response by callose deposition, and Glycoprotein
GQ55_9G112400, GQ55_9G459500, GQ55_8G015400, GQ55_5G121400, GQ55_1G305800 -> Mixed, incl. ALOG family, and AT-hook motif nuclear-localized protein 15-29
GQ55_9G210900, GQ55_7G211700, GQ55_7G250700, GQ55_6G244400, GQ55_4G036700, GQ55_4G038200, GQ55_4G112000, GQ55_4G288600, GQ55_3G421200, GQ55_1G282800 -> Mixed, incl. Protein OBERON, and Glycoprotein
GQ55_9G210900, GQ55_6G244400, GQ55_4G288600, GQ55_3G421200, GQ55_1G282800 -> Mixed, incl. Protein OBERON, and MAC/Perforin domain
GQ55_9G213300, GQ55_9G614200, GQ55_7G251100, GQ55_6G199100, GQ55_2G061800, GQ55_1G107700 -> Mixed, incl. Glycoprotein, and At5g01610-like superfamily
GQ55_9G445500, GQ55_8G078200, GQ55_7G261200, GQ55_7G260700, GQ55_6G220800, GQ55_6G258500, GQ55_5G093100, GQ55_4G028000, GQ55_3G233900, GQ55_3G469200, GQ55_2G165000 -> Mostly uncharacterized, incl. Receptor-like protein kinase FERONIA-like, and Diterpene phytoalexin metabolic process
GQ55_9G445500, GQ55_8G078200, GQ55_7G261200, GQ55_6G220800, GQ55_5G093100, GQ55_4G028000 -> Mixed, incl. Receptor-like protein kinase FERONIA-like, and Diterpene phytoalexin metabolic process
GQ55_7G260700, GQ55_6G258500, GQ55_3G233900, GQ55_3G469200, GQ55_2G165000 -> Mixed, incl. Methyltransferase domain, and BTB/POZ domain
GQ55_9G049000, GQ55_9G089800, GQ55_9G146300, GQ55_9G490900, GQ55_8G183500, GQ55_7G120400, GQ55_7G150900, GQ55_7G319600, GQ55_7G327100, GQ55_5G093700, GQ55_5G165300, GQ55_5G207500, GQ55_5G211100, GQ55_5G405500, GQ55_5G445000, GQ55_5G500300, GQ55_5G542200, GQ55_4G045900, GQ55_4G095400, GQ55_4G220000, GQ55_4G307200, GQ55_3G046000, GQ55_3G070600, GQ55_3G113500, GQ55_3G129900, GQ55_3G134900, GQ55_3G171100, GQ55_3G173800, GQ55_3G197700, GQ55_3G203800, GQ55_3G463600, GQ55_2G049700, GQ55_2G060500, GQ55_2G331200, GQ55_1G046700, GQ55_1G092800, GQ55_1G264300, GQ55_1G438100 -> AUX/IAA family, and Auxin binding
GQ55_9G049000, GQ55_9G089800, GQ55_8G183500, GQ55_7G120400, GQ55_7G150900, GQ55_7G319600, GQ55_5G093700, GQ55_5G165300, GQ55_5G207500, GQ55_5G211100, GQ55_5G405500, GQ55_5G542200, GQ55_4G045900, GQ55_4G095400, GQ55_4G220000, GQ55_4G307200, GQ55_3G070600, GQ55_3G113500, GQ55_3G129900, GQ55_3G134900, GQ55_3G171100, GQ55_3G173800, GQ55_3G197700, GQ55_3G203800, GQ55_3G463600, GQ55_2G049700, GQ55_2G331200, GQ55_1G046700, GQ55_1G092800, GQ55_1G264300, GQ55_1G438100 -> AUX/IAA family, and Auxin binding
GQ55_9G089800, GQ55_7G120400, GQ55_7G150900, GQ55_7G319600, GQ55_5G165300, GQ55_5G207500, GQ55_5G211100, GQ55_5G405500, GQ55_5G542200, GQ55_4G095400, GQ55_4G307200, GQ55_3G070600, GQ55_3G113500, GQ55_3G129900, GQ55_3G171100, GQ55_3G173800, GQ55_3G197700, GQ55_3G203800, GQ55_3G463600, GQ55_2G049700, GQ55_1G046700, GQ55_1G092800, GQ55_1G264300, GQ55_1G438100 -> AUX/IAA family, and Auxin binding
GQ55_9G089800, GQ55_7G150900, GQ55_7G319600, GQ55_5G207500, GQ55_5G211100, GQ55_5G405500, GQ55_5G542200, GQ55_4G307200, GQ55_3G070600, GQ55_3G113500, GQ55_3G129900, GQ55_3G173800, GQ55_3G197700, GQ55_3G203800, GQ55_2G049700, GQ55_1G092800, GQ55_1G264300, GQ55_1G438100 -> AUX/IAA family
GQ55_9G089800, GQ55_7G150900, GQ55_7G319600, GQ55_5G207500, GQ55_4G307200, GQ55_3G070600, GQ55_3G113500, GQ55_3G129900, GQ55_3G203800, GQ55_2G049700, GQ55_1G092800, GQ55_1G264300, GQ55_1G438100 -> AUX/IAA family
GQ55_9G089800, GQ55_7G150900, GQ55_7G319600, GQ55_3G070600, GQ55_3G113500, GQ55_2G049700 -> AUX/IAA family
GQ55_5G211100, GQ55_5G405500, GQ55_5G542200, GQ55_3G173800, GQ55_3G197700 -> AUX/IAA protein, and Auxin response factor
GQ55_9G080500, GQ55_9G303000, GQ55_9G486100, GQ55_7G254300, GQ55_6G149000, GQ55_6G208900, GQ55_5G071000, GQ55_4G313200, GQ55_4G313100, GQ55_3G150300, GQ55_3G192800, GQ55_2G072400, GQ55_1G097700 -> Mostly uncharacterized, incl. Tissue homeostasis, and Peptide hormone binding
GQ55_5G093700, GQ55_4G045900, GQ55_4G220000, GQ55_3G134900, GQ55_2G331200 -> Embryonic meristem initiation, and AUX/IAA family
GQ55_9G303000, GQ55_9G486100, GQ55_5G071000, GQ55_4G313200, GQ55_3G150300, GQ55_2G072400 -> Mixed, incl. Peptide hormone binding, and Malectin domain
GQ55_8G217000, GQ55_5G120200, GQ55_3G164800, GQ55_3G251400, GQ55_1G382800 -> Mixed, incl. APO domain, and Ribonuclease III
GQ55_9G059200, GQ55_9G154900, GQ55_9G229100, GQ55_8G118700, GQ55_8G118800, GQ55_7G060500, GQ55_7G071900, GQ55_7G180200, GQ55_7G219400, GQ55_7G255300, GQ55_7G260200, GQ55_7G260400, GQ55_7G260500, GQ55_7G342900, GQ55_6G122900, GQ55_6G198700, GQ55_6G277500, GQ55_6G281600, GQ55_5G035200, GQ55_5G081500, GQ55_5G107300, GQ55_5G149400, GQ55_5G156000, GQ55_4G273300, GQ55_3G033100, GQ55_3G055700, GQ55_3G070900, GQ55_3G209800, GQ55_3G315100, GQ55_3G473900, GQ55_2G252200, GQ55_2G325900, GQ55_2G332300, GQ55_2G332900, GQ55_2G402400, GQ55_2G420700, GQ55_1G312700, GQ55_1G390800, GQ55_1G430400, GQ55_1G447300 -> Mixed, incl. TCP family transcription factor, and SHI protein family
GQ55_9G059200, GQ55_9G154900, GQ55_9G229100, GQ55_8G118700, GQ55_8G118800, GQ55_7G060500, GQ55_7G071900, GQ55_7G180200, GQ55_7G255300, GQ55_7G260200, GQ55_7G260400, GQ55_7G260500, GQ55_7G342900, GQ55_6G122900, GQ55_6G198700, GQ55_6G277500, GQ55_6G281600, GQ55_5G035200, GQ55_5G081500, GQ55_5G107300, GQ55_5G149400, GQ55_5G156000, GQ55_4G273300, GQ55_3G033100, GQ55_3G070900, GQ55_3G473900, GQ55_2G252200, GQ55_2G325900, GQ55_2G332300, GQ55_2G332900, GQ55_2G402400, GQ55_2G420700, GQ55_1G390800, GQ55_1G430400 -> Mixed, incl. TCP family transcription factor, and SHI protein family
GQ55_9G154900, GQ55_8G118700, GQ55_8G118800, GQ55_7G071900, GQ55_7G180200, GQ55_7G255300, GQ55_7G260200, GQ55_7G260400, GQ55_7G260500, GQ55_7G342900, GQ55_6G198700, GQ55_6G277500, GQ55_5G035200, GQ55_5G081500, GQ55_5G107300, GQ55_5G149400, GQ55_5G156000, GQ55_4G273300, GQ55_3G033100, GQ55_3G473900, GQ55_2G252200, GQ55_2G332300, GQ55_2G332900, GQ55_2G402400, GQ55_1G430400 -> Mixed, incl. TCP family transcription factor, and FCS-Like Zinc finger 1/2/3
GQ55_9G154900, GQ55_8G118800, GQ55_7G071900, GQ55_7G180200, GQ55_7G255300, GQ55_7G260200, GQ55_7G260500, GQ55_7G342900, GQ55_6G198700, GQ55_5G035200, GQ55_5G081500, GQ55_5G107300, GQ55_5G149400, GQ55_5G156000, GQ55_4G273300, GQ55_3G033100, GQ55_3G473900, GQ55_2G332900, GQ55_1G430400 -> Mixed, incl. TCP family transcription factor, and FCS-Like Zinc finger 1/2/3
GQ55_9G154900, GQ55_8G118800, GQ55_7G071900, GQ55_7G180200, GQ55_7G255300, GQ55_7G260500, GQ55_7G342900, GQ55_6G198700, GQ55_5G156000, GQ55_3G033100, GQ55_3G473900 -> Mixed, incl. TCP family transcription factor, and Protein SPIRAL1-like
GQ55_7G071900, GQ55_7G255300, GQ55_7G260500, GQ55_3G033100, GQ55_3G473900 -> Protein SPIRAL1-like, and TCP family transcription factor
GQ55_9G154900, GQ55_8G118800, GQ55_7G180200, GQ55_6G198700, GQ55_5G156000 -> Protein BREVIS RADIX-like, and AUX/IAA protein
GQ55_5G081500, GQ55_5G107300, GQ55_4G273300, GQ55_2G332900, GQ55_1G430400 -> Mixed, incl. SHI protein family, and Regulation of seed development
GQ55_8G118700, GQ55_7G260400, GQ55_6G277500, GQ55_2G252200, GQ55_2G332300 -> Zinc finger, lateral root primordium type 1, and TCP family transcription factor
GQ55_9G059200, GQ55_7G060500, GQ55_6G281600, GQ55_2G325900, GQ55_2G420700, GQ55_1G390800 -> Mixed, incl. Zinc finger, lateral root primordium type 1, and TCP family transcription factor
GQ55_9G183900, GQ55_7G116000, GQ55_5G054600, GQ55_5G119800, GQ55_5G538700, GQ55_1G320000 -> Mixed, incl. Mediator of RNA polymerase II transcription subunit 30, and VAN3-binding protein
GQ55_9G041200, GQ55_9G081300, GQ55_9G081500, GQ55_9G224400, GQ55_9G353900, GQ55_9G380900, GQ55_9G442400, GQ55_9G506200, GQ55_9G507600, GQ55_9G568900, GQ55_9G585400, GQ55_9G617200, GQ55_9G617100, GQ55_8G022300, GQ55_8G067000, GQ55_8G114000, GQ55_7G144200, GQ55_7G228900, GQ55_7G236900, GQ55_7G291900, GQ55_6G078200, GQ55_6G285700, GQ55_5G051500, GQ55_5G074300, GQ55_5G192900, GQ55_5G227400, GQ55_5G236300, GQ55_5G284600, GQ55_5G494400, GQ55_4G010600, GQ55_4G036800, GQ55_4G201600, GQ55_4G258900, GQ55_4G262800, GQ55_4G279700, GQ55_4G288700, GQ55_4G363500, GQ55_3G020600, GQ55_3G028600, GQ55_3G126700, GQ55_3G159800, GQ55_3G374300, GQ55_3G445300, GQ55_2G065000, GQ55_2G406700, GQ55_2G407600, GQ55_2G419000, GQ55_2G427600, GQ55_2G437000, GQ55_2G483900, GQ55_1G042200, GQ55_1G108900, GQ55_1G248400, GQ55_1G269700, GQ55_1G374600, GQ55_1G380300, GQ55_1G380400, GQ55_1G395000 -> Mixed, incl. Neprosin activation peptide, and COBRA, plant
GQ55_9G041200, GQ55_9G081300, GQ55_9G081500, GQ55_9G224400, GQ55_9G353900, GQ55_9G380900, GQ55_9G442400, GQ55_9G506200, GQ55_9G507600, GQ55_9G568900, GQ55_9G585400, GQ55_9G617200, GQ55_9G617100, GQ55_8G022300, GQ55_8G067000, GQ55_7G144200, GQ55_7G228900, GQ55_7G236900, GQ55_7G291900, GQ55_6G078200, GQ55_6G285700, GQ55_5G051500, GQ55_5G074300, GQ55_5G192900, GQ55_5G227400, GQ55_5G236300, GQ55_5G494400, GQ55_4G010600, GQ55_4G036800, GQ55_4G201600, GQ55_4G262800, GQ55_4G279700, GQ55_4G288700, GQ55_4G363500, GQ55_3G020600, GQ55_3G028600, GQ55_3G126700, GQ55_3G159800, GQ55_2G065000, GQ55_2G406700, GQ55_2G407600, GQ55_2G419000, GQ55_2G427600, GQ55_2G437000, GQ55_2G483900, GQ55_1G042200, GQ55_1G248400, GQ55_1G269700, GQ55_1G374600, GQ55_1G380300, GQ55_1G380400, GQ55_1G395000 -> Mixed, incl. COBRA, plant, and Auxin efflux carrier, plant type
GQ55_9G041200, GQ55_9G081300, GQ55_9G081500, GQ55_9G353900, GQ55_9G380900, GQ55_9G442400, GQ55_9G506200, GQ55_9G507600, GQ55_9G568900, GQ55_9G585400, GQ55_9G617200, GQ55_9G617100, GQ55_8G022300, GQ55_8G067000, GQ55_7G144200, GQ55_7G228900, GQ55_7G236900, GQ55_7G291900, GQ55_6G078200, GQ55_6G285700, GQ55_5G051500, GQ55_5G074300, GQ55_5G192900, GQ55_5G227400, GQ55_5G236300, GQ55_4G010600, GQ55_4G036800, GQ55_4G201600, GQ55_4G279700, GQ55_4G288700, GQ55_4G363500, GQ55_3G020600, GQ55_3G159800, GQ55_2G065000, GQ55_2G406700, GQ55_2G407600, GQ55_2G419000, GQ55_2G427600, GQ55_2G437000, GQ55_2G483900, GQ55_1G042200, GQ55_1G248400, GQ55_1G269700, GQ55_1G374600, GQ55_1G380300, GQ55_1G380400, GQ55_1G395000 -> Mixed, incl. COBRA, plant, and Auxin efflux carrier, plant type
GQ55_9G041200, GQ55_9G380900, GQ55_9G442400, GQ55_9G506200, GQ55_9G585400, GQ55_7G144200, GQ55_7G228900, GQ55_7G236900, GQ55_6G285700, GQ55_5G227400, GQ55_4G010600, GQ55_4G036800, GQ55_4G363500, GQ55_3G159800, GQ55_2G406700, GQ55_2G407600, GQ55_2G419000, GQ55_2G437000, GQ55_1G042200, GQ55_1G269700, GQ55_1G374600, GQ55_1G380300, GQ55_1G380400 -> Mixed, incl. COBRA, plant, and Auxin efflux carrier, plant type
GQ55_9G041200, GQ55_9G380900, GQ55_9G442400, GQ55_9G506200, GQ55_9G585400, GQ55_7G144200, GQ55_7G228900, GQ55_6G285700, GQ55_5G227400, GQ55_4G036800, GQ55_4G363500, GQ55_3G159800, GQ55_2G407600, GQ55_2G419000, GQ55_1G042200, GQ55_1G374600, GQ55_1G380300, GQ55_1G380400 -> Mixed, incl. COBRA, plant, and Auxin efflux carrier, plant type
GQ55_9G041200, GQ55_9G380900, GQ55_9G506200, GQ55_9G585400, GQ55_7G144200, GQ55_7G228900, GQ55_6G285700, GQ55_4G363500, GQ55_3G159800, GQ55_1G042200, GQ55_1G380300 -> Mixed, incl. RING/Ubox like zinc-binding domain, and COBRA, plant
